Phosphatidylinositol signaling system - Plasmodium reichenowi
KEGG pathway prei04070
Organism: Plasmodium reichenowi (Eukaryotes > Protists > Alveolates > Apicomplexans)
Derived from the reference map by orthology, which does not show that the pathway is active here.
Class: Environmental Information Processing > Signal transduction

Reactions:
  myo-Inositol + CDP-diacylglycerol => 1-Phosphatidyl-D-myo-inositol. CDP-diacylglycerol + myo-Inositol <=> CMP + 1-Phosphatidyl-D-myo-inositol (R01802, EC 2.7.8.11). Catalysed by CDP-diacylglycerol--inositol 3-phosphatidyltransferase: PRSY57_1314600.
  1,2-Diacyl-sn-glycerol => Phosphatidate. ATP + 1,2-Diacyl-sn-glycerol <=> ADP + Phosphatidate (R02240, EC 2.7.1.107). Catalysed by diacylglycerol kinase (ATP): PRSY57_0928500, PRSY57_1470600.
  Phosphatidate => CDP-diacylglycerol. CTP + Phosphatidate <=> Diphosphate + CDP-diacylglycerol (R01799, EC 2.7.7.41). Catalysed by phosphatidate cytidylyltransferase: PRSY57_1409200.
  1-Phosphatidyl-D-myo-inositol => 1-Phosphatidyl-1D-myo-inositol 4-phosphate. ATP + 1-Phosphatidyl-D-myo-inositol <=> ADP + 1-Phosphatidyl-1D-myo-inositol 4-phosphate (R03361, EC 2.7.1.67). Catalysed by phosphatidylinositol 4-kinase B: PRSY57_0509000.
  1-Phosphatidyl-1D-myo-inositol 4-phosphate => 1-Phosphatidyl-D-myo-inositol 4,5-bisphosphate. ATP + 1-Phosphatidyl-1D-myo-inositol 4-phosphate <=> ADP + 1-Phosphatidyl-D-myo-inositol 4,5-bisphosphate (R03469, EC 2.7.1.68). Catalysed by 1-phosphatidylinositol-4-phosphate 5-kinase: PRSY57_0108400.
  1-Diphosinositol pentakisphosphate => 1D-myo-Inositol 1,5-bis(diphosphate) 2,3,4,6-tetrakisphosphate. ATP + 1-Diphosinositol pentakisphosphate <=> ADP + 1D-myo-Inositol 1,5-bis(diphosphate) 2,3,4,6-tetrakisphosphate (R10548, EC 2.7.4.21). Catalysed by inositol-hexakisphosphate 5-kinase: PRSY57_1315100.
  Phytic acid => 5-PP-InsP5. ATP + Phytic acid <=> ADP + 5-PP-InsP5 (R09087, EC 2.7.4.21). Catalysed by inositol-hexakisphosphate 5-kinase: PRSY57_1315100.
  1-Phosphatidyl-D-myo-inositol => 1-Phosphatidyl-1D-myo-inositol 3-phosphate. ATP + 1-Phosphatidyl-D-myo-inositol <=> ADP + 1-Phosphatidyl-1D-myo-inositol 3-phosphate (R03362, EC 2.7.1.137). Catalysed by phosphatidylinositol 3-kinase: PRSY57_0514400.

Other genes on the map:
  PRSY57_1433500: calmodulin [K02183]
  PRSY57_1417600: calmodulin, putative [K02183]
